Systemic lupus erythematosus - Callithrix jacchus (white-tufted-ear marmoset)
KEGG pathway cjc05322
Organism: Callithrix jacchus (white-tufted-ear marmoset) (Eukaryotes > Animals > Mammals > Primates)
Projected from a reference pathway through KEGG orthologs, so not all of it need apply to this organism.
Class: Human Diseases > Immune disease

Systemic lupus erythematosus (SLE) is a prototypic autoimmune disease characterised by the production of IgG autoantibodies that are specific for self-antigens, such as DNA, nuclear proteins and certain cytoplasmic components, in association with a diverse array of clinical manifestations. The primary pathological findings in patients with SLE are those of inflammation, vasculitis, immune complex deposition, and vasculopathy. Immune complexes comprising autoantibody and self-antigen is deposited particulary in the renal glomeruli and mediate a systemic inflammatory response by activating complement or via Fc{gamma}R-mediated neutrophil and macrophage activation. Activation of complement (C5) leads to injury both through formation of the membrane attack complex (C5b-9) or by generation of the anaphylatoxin and cell activator C5a. Neutrophils and macrophages cause tissue injury by the release of oxidants and proteases.

## Interactions and regulation (reference wiring, genes placed by orthology)
* LOC103793556 activates the complex of C1S + C1QA/C1QB/C1QC + C1R.
* The complex of C1S + C1QA/C1QB/C1QC + C1R activates the complex of 100411501 [C4] + C2.
* The complex of 100411501 [C4] + C2 activates C3.
* CD80/CD86 activates CD28.
* CAJA-DRA group (CAJA-DRA, CAJA-DRB1, 100386865 [MHC2], 100387227 [MHC2], 100397732 [MHC2], 100405222 [MHC2], CAJA-DMA, CAJA-DOA, CAJA-DPB1, 100411388 [MHC2], CAJA-DMB, CAJA-DPA1, 128931734 [MHC2]) activates 100409044 [TRAV]/100896470 [TRBV]/100896987 [TRBV].
* CD40LG activates CD40.
* LOC103793556 activates FCGR1A/FCGR2A/LOC100387926.

## Genes
* CTSG (100400068): cathepsin G [K01319; EC 3.4.21.20]
* ELANE (100389262): neutrophil elastase [K01327; EC 3.4.21.37]
* C1R (100386784): complement C1r subcomponent isoform X1 [K01330; EC 3.4.21.41]
* C1S (100412274): complement C1s subcomponent [K01331; EC 3.4.21.42]
* C2 (103792363): complement C2 [K01332; EC 3.4.21.43]
* TNF (100397484): tumor necrosis factor [K03156]
* CD40 (100385800): tumor necrosis factor receptor superfamily member 5 precursor [K03160]
* CD40LG (100390012): CD40 ligand [K03161]
* C1QA (100388215): complement C1q subcomponent subunit A isoform X2 [K03986]
* C1QB (100405501): complement C1q subcomponent subunit B [K03987]
* C1QC (100894768): complement C1q subcomponent subunit C [K03988]
* 100411501: complement C4-A [K03989]
* C3 (100400501): complement C3 [K03990]
* C5 (100389486): complement C5 [K03994]
* C6 (100408852): complement component C6 isoform X1 [K03995]
* C7 (100385053): complement component C7 [K03996]
* C8A (100396921): complement component C8 alpha chain [K03997]
* C8B (100397653): complement component C8 beta chain [K03998]
* C8G (100393717): complement component C8 gamma chain isoform X1 [K03999]
* C9 (100387920): complement component C9 [K04000]
* IFNG (100388952): interferon gamma precursor [K04687]
* GRIN2A (100411569): glutamate receptor ionotropic, NMDA 2A isoform X2 [K05209]
* GRIN2B (100415252): glutamate receptor ionotropic, NMDA 2B isoform X1 [K05210]
* CD80 (100392260): T-lymphocyte activation antigen CD80 precursor [K05412]
* CD86 (100407388): T-lymphocyte activation antigen CD86 [K05413]
* IL10 (100386149): interleukin-10 [K05443]
* ACTN4 (100392168): alpha-actinin-4 isoform X2 [K05699]
* ACTN1 (100406377): alpha-actinin-1 isoform X1 [K05699]
* LOC100387926 (100387926): low affinity immunoglobulin gamma Fc region receptor III-A-like isoform X1 [K06463]
* CD28 (100408536): T-cell-specific surface glycoprotein CD28 precursor [K06470]
* FCGR2A (100387574): low affinity immunoglobulin gamma Fc region receptor II-a isoform X2 [K06472]
* FCGR1A (100393738): high affinity immunoglobulin gamma Fc receptor I isoform X2 [K06498]
* CAJA-DRA (100385427): HLA class II histocompatibility antigen, DR alpha chain precursor [K06752]
* CAJA-DRB1 (100386155): HLA class II histocompatibility antigen, DRB1-13 beta chain-like precursor [K06752]
* 100386865: MHC class II antigen [K06752]
* 100387227: MHC class II antigen [K06752]
* 100397732: MHC class II antigen [K06752]
* 100405222: MHC class II antigen [K06752]
* CAJA-DMA (100407771): HLA class II histocompatibility antigen, DM alpha chain [K06752]
* CAJA-DOA (100408132): HLA class II histocompatibility antigen, DO alpha chain [K06752]
* CAJA-DPB1 (100408503): HLA class II histocompatibility antigen, DP beta 1 chain isoform X3 [K06752]
* 100411388: MHC class II antigen [K06752]
* CAJA-DMB (100412691): HLA class II histocompatibility antigen, DM beta chain isoform X1 [K06752]
* CAJA-DPA1 (100413648): HLA class II histocompatibility antigen, DP alpha 1 chain [K06752]
* 128931734: MHC class II antigen [K06752]
* LOC103793556 (103793556): immunoglobulin heavy variable 1-18 [K06856]
* TRIM21 (100387049): E3 ubiquitin-protein ligase TRIM21 [K10651; EC 2.3.2.27]
* 100409044: T cell receptor alpha chain V region [K10784]
* 100896470: T-cell receptor beta chain V region [K10785]
* 100896987: T-cell receptor beta chain V region [K10785]
* SNRPB (100401360): small nuclear ribonucleoprotein-associated proteins B and B' isoform X1 [K11086]
* 108588051: small nuclear ribonucleoprotein-associated protein B-like [K11086]
* SNRPD1 (100397188): small nuclear ribonucleoprotein Sm D1 [K11087]
* SNRPD3 (100385397): small nuclear ribonucleoprotein Sm D3 [K11088]
* RO60 (100393494): 60 kDa SS-A/Ro ribonucleoprotein [K11089]
* SSB (100398844): lupus La protein [K11090]
* H2AZ1 (100388165): histone H2A.Z [K11251]
* 100402677: histone H2A type 1-B [K11251]
* 100404972: histone H2A type 1 [K11251]
* MACROH2A2 (100410735): core histone macro-H2A.2 [K11251]
* H2AX (100415512): histone H2AX [K11251]
* 128931908: histone H2A type 1-H-like [K11251]
* LOC100390342 (100390342): histone H2B [K11252]
* LOC100390706 (100390706): histone H2B [K11252]
* H2BC21 (100395175): histone H2B [K11252]
* LOC100396744 (100396744): histone H2B [K11252]
* LOC100397482 (100397482): histone H2B [K11252]
* LOC100399174 (100399174): histone H2B [K11252]
* LOC100399922 (100399922): histone H2B [K11252]
* LOC100400286 (100400286): histone H2B [K11252]
* LOC100401345 (100401345): histone H2B [K11252]
* LOC100401744 (100401744): histone H2B [K11252]
* LOC100403284 (100403284): histone H2B [K11252]
* LOC100405699 (100405699): histone H2B [K11252]
* LOC100406067 (100406067): histone H2B [K11252]
* LOC100407767 (100407767): histone H2B [K11252]
* LOC100409982 (100409982): histone H2B [K11252]
* LOC100411784 (100411784): histone H2B [K11252]
* H2BC12 (100415684): histone H2B [K11252]
* LOC100895121 (100895121): histone H2B [K11252]
* LOC103792191 (103792191): histone H2B [K11252]
* H2BK1 (103794951): histone H2B [K11252]
* LOC128928069 (128928069): histone H2B [K11252]
* H2BC18 (128930142): histone H2B [K11252]
* 100385283: histone H3.3A [K11253]
* 100393117: histone H3.3A-like [K11253]
* 100394108: histone H3.1 [K11253]
* 100398205: histone H3.1 [K11253]
* 100401839: histone H3.3A [K11253]
* 103795647: histone H3.3A-like [K11253]
* 103795748: histone H3.3A [K11253]
* 108592490: histone H3.3A-like [K11253]
* 118153077: histone H3.1 [K11253]
* 128930139: histone H3 [K11253]
* 128931644: histone H3.3A-like [K11253]
* 100388427: histone H4 [K11254]
* H4C15 (128930143): histone H4 [K11254]
